One subsystem of Gut microbiome atlas model msp_0440, a genome-scale metabolic model of unclassified Roseburia (metagenomic species pangenome msp_0440): 18 reactions.
The model file names no subsystems; reactions are grouped by the subsystem or pathway that their identifiers have in BiGG, VMH, KEGG or MetaCyc, so a group may be only a fragment of its pathway.

reaction | equation | compartment | EC | gene rule | PMID
NAD+ phosphohydrolase | H2O + NAD → AMP + Nicotinamide ribonucleotide | cytosol | 3.6.1.22, 3.6.1.9 | - | -
ATP:nicotinamide-nucleotide adenylyltransferase | ATP + Nicotinamide ribonucleotide ⇌ NAD + PPi | cytosol | 2.7.7.1, 2.7.7.18 | - | -
Nicotinamide-D-ribonucleotide amidohydrolase | H2O + Nicotinamide ribonucleotide → NH3 + Nicotinate ribonucleotide | cytosol | 3.5.1.42 | - | -
Nicotinate D-ribonucleotide:pyrophosphate phosphoribosyltransferase | PPi + Nicotinate ribonucleotide ⇌ H+ + PRPP + Niacin | cytosol | 2.4.2.11 | - | -
Nicotinate-nucleotide:pyrophosphate phosphoribosyltransferase | CO2 + PPi + Nicotinate ribonucleotide ⇌ 2 H+ + PRPP + Quinolinate | cytosol | 2.4.2.19 | - | -
Nicotinate D-ribonucleoside:orthophosphate ribosyltransferase | Phosphate + Nicotinate D-ribonucleoside ⇌ Niacin + Ribose 1-phosphate | cytosol | 2.4.2.1 | - | -
N-Ribosylnicotinamide:orthophosphate ribosyltransferase | Phosphate + N-Ribosylnicotinamide ⇌ Nicotinamide + Ribose 1-phosphate | cytosol | 2.4.2.1 | - | -
ATP:nicotinamide-nucleotide adenylyltransferase | ATP + Nicotinate ribonucleotide ⇌ PPi + Deamido-NAD | cytosol | 2.7.7.1, 2.7.7.18 | - | -
Deamido-NAD+:L-glutamine amido-ligase (AMP-forming) | H2O + ATP + L-Glutamine + Deamido-NAD → NAD + PPi + AMP + L-Glutamate | cytosol | 6.3.5.1 | - | -
Deamino-NAD+ nucleotidohydrolase | H2O + Deamido-NAD → AMP + Nicotinate ribonucleotide | cytosol | 3.6.1.9, 3.6.1.22 | - | -
Nicotinate D-ribonucleotide phosphohydrolase | H2O + Nicotinate ribonucleotide → Phosphate + H+ + Nicotinate D-ribonucleoside | cytosol | 3.1.3.5 | - | -
Nicotinamide ribonucleotide phosphohydrolase | H2O + Nicotinamide ribonucleotide → Phosphate + H+ + N-Ribosylnicotinamide | cytosol | 3.1.3.5 | - | -
ATP:NAD+ 2'-phosphotransferase | ATP + NAD → NADP + ADP | cytosol | 2.7.1.23 | - | -
L-aspartate oxidase | O2 + L-Aspartate → H2O2 + H+ + Iminoaspartate | cytosol | 1.4.3.16 | - | -
quinolinate synthase | Glycerone-phosphate + Iminoaspartate → 2 H2O + Phosphate + H+ + Quinolinate | cytosol | 2.5.1.72 | - | -
nicotinate:NADP+ 6-oxidoreductase (hydroxylating) | NADPH + H+ + 6-Hydroxynicotinate → H2O + NADP + Niacin | cytosol | 1.17.1.5 | - | -
2,3-Dimethylmalate hydro-lyase | 2,3-Dimethylmalate ⇌ H2O + Dimethylmaleic acid | cytosol | 4.2.1.85 | - | -
(S)-2-hydroxymethylglutarate:NAD+ oxidoreductase | NADH + H+ + 2-Formylglutarate ⇌ NAD + (S)-2-(Hydroxymethyl)glutarate | cytosol | 1.1.1.291 | - | -

Subsystem: Nicotinate and nicotinamide metabolism